Carbamoyl phosphate degradation in Lachnospira pectinoschiza

Class: Metabolic intermediate metabolism. Proteins placed by automatic annotation (unreviewed entries).

Sub-pathway: CO(2) and NH(3) from carbamoyl phosphate
Step 1 of 1: carbamate kinase (EC 2.7.2.2). Genes: SAMN05216544_1980 (A0A1G9Z122)
  hydrogencarbonate + NH4(+) + ATP = carbamoyl phosphate + ADP + H2O + H(+) [RHEA:10152]
